Pathway: Ribosome biogenesis in eukaryotes - Indicator indicator (greater honeyguide)
KEGG pathway iin03008
Organism: Indicator indicator (greater honeyguide) (Eukaryotes > Animals > Birds > other Telluraves)
Derived from the reference map by orthology, which does not show that the pathway is active here.
Only part of this genome's gene assignments is listed here.
Class: Genetic Information Processing > Translation

Genes:
  POP5 (128975882): ribonuclease P/MRP protein subunit POP5 [K03537; EC 3.1.26.5]
  POP4 (128973356): ribonuclease P protein subunit POP4 [K03538; EC 3.1.26.5]
  DROSHA (128967614): ribonuclease III [K03685; EC 3.1.26.3]
  GTPBP4 (128973683): nucleolar GTP-binding protein [K06943]
  RIOK1 (128967531): RIO kinase 1 [K07178; EC 2.7.11.1]
  RIOK2 (128979209): RIO kinase 2 [K07179; EC 2.7.11.1]
  NMD3 (128970651): 60S ribosomal export protein NMD3 [K07562]
  NHP2 (128972809): H/ACA ribonucleoprotein complex subunit 2 [K11129]
  NOB1 (128973341): RNA-binding protein NOB1 [K11883]
  XRN2 (128968832): 5'-3' exoribonuclease 2 [K12619; EC 3.1.13.-]
  SNU13 (128971229): U4/U6 small nuclear ribonucleoprotein SNU13 [K12845]
  NXT2 (128972439): NTF2-related export protein 1/2 [K14285]
  XPO1 (128969138): exportin-1 [K14290]
  128977129: small nucleolar RNA U3 [K14483]
  RPP25 (128972257): ribonucleases P/MRP protein subunit RPP25 [K14525; EC 3.1.26.5]
  RPP25L (128979265): ribonucleases P/MRP protein subunit RPP25 [K14525; EC 3.1.26.5]
  EFL1 (128972182): ribosome assembly protein 1 [K14536; EC 3.6.5.-]
  GNL2 (128977637): nuclear GTP-binding protein [K14537]
  LSG1 (128970647): large subunit GTPase 1 [K14539; EC 3.6.1.-]
  NOL6 (128979301): U3 small nucleolar RNA-associated protein 22 [K14544]
  RRP7A (128971152): ribosomal RNA-processing protein 7 [K14545]
  WDR43 (128979232): U3 small nucleolar RNA-associated protein 5 [K14546]
  UTP15 (128979582): U3 small nucleolar RNA-associated protein 15 [K14549]
  WDR75 (128967017): NET1-associated nuclear protein 1 (U3 small nucleolar RNA-associated protein 17) [K14552]
  UTP18 (128976497): U3 small nucleolar RNA-associated protein 18 [K14553]
  WDR36 (128979271): U3 small nucleolar RNA-associated protein 21 [K14554]
  WDR3 (128967367): U3 small nucleolar RNA-associated protein 12 [K14556]
  MPHOSPH10 (128972103): U3 small nucleolar RNA-associated protein MPP10 [K14559]
  IMP3 (128969109): U3 small nucleolar ribonucleoprotein protein IMP3 [K14560]
  NOP56 (128974794): nucleolar protein 56 [K14564]
  FCF1 (128981407): U3 small nucleolar RNA-associated protein 24 [K14566]
  REXO5 (128974420): RNA exonuclease [K14570; EC 3.1.-.-]
  NVL (128976212): ribosome biogenesis ATPase [K14571]
  SBDS (128976822): ribosome maturation protein SDO1 [K14574]
  AFG2A (128975368): ATPase family gene 2 protein homolog A [K14575]
  AK6 (128979616): adenylate kinase [K18532; EC 2.7.4.3]
